Reactive oxygen species (ROS) homeostasis

Organism: Pinus taeda
Source: Plant Reactome R-PTA-9607141

Inferred computationally, by protein orthology, from the curated rice pathway; names of forms and residue numbers follow that pathway's proteins.

Part of: Detoxification; Root angle formation: elongation and curvature response
Sub-pathways:
- Generation of superoxide radicals
- Removal of superoxide radicals

Participating genes (sub-pathways included) (15): PITA_000005708-RA, PITA_000006004-RA, PITA_000006695-RA, PITA_000009432-RA, PITA_000021840-RA, PITA_000028249-RA, PITA_000031226-RA, PITA_000034448-RA, PITA_000048159-RA, PITA_000049616-RA, PITA_000057850-RA, PITA_000063505-RA, PITA_000078193-RA, PITA_000080499-RA, PITA_000085516-RA
Oryza sativa Japonica Group genes: CPK13, CPK5, RBOHE, RBOHF